Organism: Serratia oryzae. Proteins placed by automatic annotation (unreviewed entries).

Sub-pathway: iminoaspartate from L-aspartate (dehydrogenase route)
Step 1 of 1: aspartate dehydrogenase (EC 1.4.1.21). Genes: nadX (BMI79_16780, A0A1S8CH37)
  L-aspartate + NADP(+) + H2O = oxaloacetate + NH4(+) + NADPH + H(+) [RHEA:11784]
  L-aspartate + NAD(+) + H2O = oxaloacetate + NH4(+) + NADH + H(+) [RHEA:11788]

Sub-pathway: iminoaspartate from L-aspartate (oxidase route)
Step 1 of 1: L-aspartate oxidase (EC 1.4.3.16). Genes: BMI79_13350 (A0A1S8CJG4)
  L-aspartate + O2 = iminosuccinate + H2O2 [RHEA:25876]

Sub-pathway: nicotinate D-ribonucleotide from nicotinate
Step 1 of 1: nicotinate phosphoribosyltransferase (EC 6.3.4.21). Genes: pncB (BMI79_10845, A0A1S8CLV5)
  5-phospho-alpha-D-ribose 1-diphosphate + nicotinate + ATP + H2O = nicotinate beta-D-ribonucleotide + ADP + phosphate + diphosphate [RHEA:36163]

Sub-pathway: deamido-NAD(+) from nicotinate D-ribonucleotide
Step 1 of 1: nicotinate-nucleotide adenylyltransferase (EC 2.7.7.18). Genes: nadD (BMI79_04275, A0A1S8CP72)
  nicotinate beta-D-ribonucleotide + ATP + H(+) = deamido-NAD(+) + diphosphate [RHEA:22860]

Sub-pathway: NAD(+) from deamido-NAD(+) (L-Gln route)
Step 1 of 1: NAD(+) synthase (glutamine-hydrolyzing) (EC 6.3.5.1). Genes: nadE (BMI79_13485, A0A1S8CIU3)
  deamido-NAD(+) + L-glutamine + ATP + H2O = L-glutamate + AMP + diphosphate + NAD(+) + H(+) [RHEA:24384]

Sub-pathway: quinolinate from L-kynurenine
Step 3 of 3: 3-hydroxyanthranilate 3,4-dioxygenase (EC 1.13.11.6). Genes: nbaC (BMI79_03145, A0A1S8CLT0)
  3-hydroxyanthranilate + O2 = (2Z,4Z)-2-amino-3-carboxymuconate 6-semialdehyde [RHEA:17953]

Sub-pathway: quinolinate from iminoaspartate
Step 1 of 1: quinolinate synthase (EC 2.5.1.72). Genes: nadA (BMI79_04715, A0A1S8CPI4)
  iminosuccinate + dihydroxyacetone phosphate = quinolinate + phosphate + 2 H2O + H(+) [RHEA:25888]

Not placed at a step:
Other members. Genes: BMI79_12345 (A0A1S8CJL4)

Pathway: NAD(+) biosynthesis (cofactor biosynthesis) in Serratia oryzae.
